# Taurine and hypotaurine metabolism - Salinispora arenicola
KEGG pathway saq00430
Organism: Salinispora arenicola (Prokaryotes > Bacteria > Actinomycetota > Salinispora)
The steps and any description are KEGG's general ones. This genome's genes are matched to them by orthology.
Class: Metabolism > Metabolism of other amino acids

[Phosphate acetyltransferase-acetate kinase pathway, acetyl-CoA => acetate (module M00579, complete in this genome)]
Step 1: Acetyl-CoA <=> Acetyl phosphate. Acetyl-CoA + Orthophosphate <=> CoA + Acetyl phosphate (R00230, EC 2.3.1.8). Catalysed by phosphate acetyltransferase: Sare_4072.
Step 2: Acetyl phosphate <=> Acetate. ATP + Acetate <=> ADP + Acetyl phosphate (R00315, EC 2.7.2.1). Catalysed by acetate kinase: Sare_4073.

[Further reactions]
L-Cysteate => Taurine. L-Cysteate <=> Taurine + CO2 (R01682, EC 4.1.1.15). Catalysed by glutamate decarboxylase: Sare_2341.
2-Oxoglutarate + Taurine => L-Glutamate + Sulfoacetaldehyde. Taurine + 2-Oxoglutarate <=> Sulfoacetaldehyde + L-Glutamate (R01684, EC 2.6.1.55). Catalysed by taurine---2-oxoglutarate transaminase: Sare_2960.
L-Glutamate => 2-Oxoglutarate. L-Glutamate + NAD+ + H2O <=> 2-Oxoglutarate + Ammonia + NADH + H+ (R00243, EC 1.4.1.2). Catalysed by glutamate dehydrogenase: Sare_3986.
Taurine => 5-L-Glutamyl-taurine. (5-L-Glutamyl)-peptide + Taurine <=> Peptide + 5-L-Glutamyl-taurine (R01687, EC 2.3.2.2). Catalysed by gamma-glutamyltranspeptidase / glutathione hydrolase: Sare_2611.
L-Alanine <=> Pyruvate. L-Alanine + NAD+ + H2O <=> Pyruvate + Ammonia + NADH + H+ (R00396, EC 1.4.1.1). Catalysed by alanine dehydrogenase: Sare_1914.
3-Sulfino-L-alanine => Hypotaurine. 3-Sulfino-L-alanine <=> Hypotaurine + CO2 (R02466, EC 4.1.1.15). Catalysed by glutamate decarboxylase: Sare_2341.

[Compounds on the reference map, across all species]
Pyruvate; Acetyl-CoA; L-Glutamate; 2-Oxoglutarate; Acetate; L-Alanine; Acetaldehyde; Sulfite; L-Cysteine; Acetyl phosphate; Taurine; L-Cysteate; Hypotaurine; Sulfoacetaldehyde; 3-Sulfino-L-alanine; Cysteamine; Taurocyamine; N-Phosphotaurocyamine; Taurocholate; 2-Hydroxyethanesulfonate; 5-L-Glutamyl-taurine; Aminoacetaldehyde; Sulfoacetate; Sulfoacetyl-CoA

[Modules complete in this genome]
Phosphate acetyltransferase-acetate kinase pathway, acetyl-CoA => acetate (M00579)

[Related pathways]
Cysteine and methionine metabolism; Cyanoamino acid metabolism; Glutathione metabolism; Pyruvate metabolism; Sulfur metabolism
